Carbohydrate metabolism > sucrose metabolism > biosynthesis
Cenchrus purpureus, MapMan bin assignment (PLAZA 5.0)

Identifier: 3.1.2
Parent bin: Carbohydrate metabolism > sucrose metabolism
Child terms with annotated genes: Carbohydrate metabolism > sucrose metabolism > biosynthesis > cytosolic triose-phosphate isomerase (6); Carbohydrate metabolism > sucrose metabolism > biosynthesis > cytosolic fructose-bisphosphate aldolase (6); Carbohydrate metabolism > sucrose metabolism > biosynthesis > cytosolic fructose-1,6-bisphosphatase (4); Carbohydrate metabolism > sucrose metabolism > biosynthesis > cytosolic phosphoglucose isomerase (2); Carbohydrate metabolism > sucrose metabolism > biosynthesis > cytosolic phosphoglucomutase (1); Carbohydrate metabolism > sucrose metabolism > biosynthesis > cytosolic UDP-glucose pyrophosphorylase (10); Carbohydrate metabolism > sucrose metabolism > biosynthesis > sucrose-phosphate synthase (14); Carbohydrate metabolism > sucrose metabolism > biosynthesis > sucrose-phosphate phosphatase (8)

Carbohydrate metabolism > sucrose metabolism > biosynthesis > cytosolic triose-phosphate isomerase (6):
- GWHGAORA030994
- GWHGAORA033499
- GWHGAORA033510
- GWHGAORA041313
- GWHGAORA041333
- GWHGAORA045406

Carbohydrate metabolism > sucrose metabolism > biosynthesis > cytosolic fructose-bisphosphate aldolase (6):
GWHGAORA029543, GWHGAORA011684, GWHGAORA056960, GWHGAORA023681, GWHGAORA045865, GWHGAORA042338

Carbohydrate metabolism > sucrose metabolism > biosynthesis > cytosolic fructose-1,6-bisphosphatase (4):
- GWHGAORA003123
- GWHGAORA030806
- GWHGAORA038068
- GWHGAORA045554

Carbohydrate metabolism > sucrose metabolism > biosynthesis > cytosolic phosphoglucose isomerase (2):
- GWHGAORA019821
- GWHGAORA050744

Carbohydrate metabolism > sucrose metabolism > biosynthesis > cytosolic phosphoglucomutase (1):
- GWHGAORA019376

Carbohydrate metabolism > sucrose metabolism > biosynthesis > cytosolic UDP-glucose pyrophosphorylase (10):
GWHGAORA007300, GWHGAORA014933, GWHGAORA014981, GWHGAORA017666, GWHGAORA043283, GWHGAORA048498, GWHGAORA048533, GWHGAORA055235, GWHGAORA058043, GWHGAORA064275

Carbohydrate metabolism > sucrose metabolism > biosynthesis > sucrose-phosphate synthase (14):
GWHGAORA058590, GWHGAORA011557, GWHGAORA045960, GWHGAORA042483, GWHGAORA037755, GWHGAORA029471, GWHGAORA015617, GWHGAORA002762, GWHGAORA011551, GWHGAORA042486, GWHGAORA057142, GWHGAORA030450, GWHGAORA002772, GWHGAORA029338

Carbohydrate metabolism > sucrose metabolism > biosynthesis > sucrose-phosphate phosphatase (8):
- GWHGAORA039430
- GWHGAORA039362
- GWHGAORA064020
- GWHGAORA039429
- GWHGAORA049529
- GWHGAORA004576
- GWHGAORA039363
- GWHGAORA004575
